AGORA 1.03 Veillonella ratti ACS-216-V-Col6b: Cell wall biosynthesis
Organism: Veillonella ratti ACS-216-V-Col6b
33 reactions and 20 genes.

- CMP + 2 H+ + Plasmenylethanolamine ⇌ 1-Alkenyl-2-acylglycerol + CDP-ethanolamine(1-) in the cytosol. R07384, encoded by g.28045.CDS.877.
- Ethanolamine → acetaldehyde + Ammonium in the cytosol. Ethanolamine ammonia-lyase (EC 4.3.1.7), encoded by g.28045.CDS.641 or g.28045.CDS.813.
- Acetyl-CoA + D-Glucosamine 1-phosphate → N-Acetyl-D-glucosamine 1-phosphate + CoA + H+ in the cytosol. glucosamine-1-phosphate N-acetyltransferase (EC 2.3.1.157, 2.3.1.4), encoded by 883156.3.peg.2028.
- Glycerol 3-phosphate + fa6coa,Iso-C16:0 CoA Isohexadecanoyl-CoA ⇌ 1-hexadecanoyl-sn-glycerol 3-phosphate + CoA in the cytosol. Hexadecanoyl(palmitoyl)-glycerol-3-phosphate O-acyltransferase, encoded by (g.28045.CDS.265 or g.28045.CDS.12) and g.28045.CDS.1701.
- D-Glucosamine 1-phosphate ⇌ D-Glucosamine 6-phosphate in the cytosol. phosphoglucosamine mutase (EC 5.4.2.10), encoded by 883156.3.peg.1149.
- Glycerol 3-phosphate + Stearoyl-CoA (n-C18:0CoA) → 1-octadecanoyl-sn-glycerol 3-phosphate + CoA in the cytosol. Stearoyl-glycerol-3-phosphate O-acyltransferase, encoded by g.28045.CDS.1701 and (g.28045.CDS.12 or g.28045.CDS.265).
- Glycerol 3-phosphate + Tetradecanoyl-CoA (n-C14:0CoA) ⇌ 1-tetradecanoyl-sn-glycerol 3-phosphate + CoA in the cytosol. Tetradecanoyl-CoA(myristoyl)-glycerol-3-phosphate O-acyltransferase, encoded by g.28045.CDS.1701 and (g.28045.CDS.12 or g.28045.CDS.265).
- dTDP-4-dehydro-6-deoxy-alpha-D-glucose(2-) → dTDP-4-dehydro-6-deoxy-L-mannose(2-) in the cytosol. DTDP-4-Dehydrorhamnose 3, 5-Epimerase (EC 5.1.3.13), encoded by unknown gene.
- Myristoyllipoteichoic acid (n=24), linked, unsubstituted + 24 UDP-N-acetyl-alpha-D-glucosamine(2-) ⇌ 24 H+ + Myristoyllipoteichoic acid (n=24), linked, N-acetyl-D-glucosamine + 24 UDP in the cytosol. myristoyl-lipoteichoic acid synthesis (n=24), linked, N-acetylglucosamine substituted, encoded by g.28045.CDS.1477.
- Palmitoyllipoteichoic acid (n=24), linked, unsubstituted + 24 UDP-N-acetyl-alpha-D-glucosamine(2-) ⇌ 24 H+ + Palmitoyllipoteichoic acid (n=24), linked, N-acetyl-D-glucosamine + 24 UDP in the cytosol. palmitoyl-lipoteichoic acid synthesis (n=24), linked, N-acetylglucosamine substituted, encoded by g.28045.CDS.1477.
- Stearoyllipoteichoic acid (n=24), linked, unsubstituted + 24 UDP-N-acetyl-alpha-D-glucosamine(2-) ⇌ 24 H+ + Stearoyllipoteichoic acid (n=24), linked, N-acetyl-D-glucosamine + 24 UDP in the cytosol. stearoyl-lipoteichoic acid synthesis (n=24), linked, N-acetylglucosamine substituted, encoded by g.28045.CDS.1477.
- Anteisopentadecanoyllipoteichoic acid (n=24), linked, unsubstituted + 24 UDP-N-acetyl-alpha-D-glucosamine(2-) ⇌ Anteisopentadecanoyllipoteichoic acid (n=24), linked, N-acetyl-D-glucosamine + 24 H+ + 24 UDP in the cytosol. anteisopentadecanoyl-lipoteichoic acid synthesis (n=24), linked, N-acetylglucosamine substituted, encoded by g.28045.CDS.1477.
- Anteisoheptadecanoyllipoteichoic acid (n=24), linked, unsubstituted + 24 UDP-N-acetyl-alpha-D-glucosamine(2-) ⇌ Anteisoheptadecanoyllipoteichoic acid (n=24), linked, N-acetyl-D-glucosamine + 24 H+ + 24 UDP in the cytosol. anteisoheptadecanoyl-lipoteichoic acid synthesis (n=24), linked, N-acetylglucosamine substituted, encoded by g.28045.CDS.1477.
- Isotetradecanoyllipoteichoic acid (n=24), linked, unsubstituted + 24 UDP-N-acetyl-alpha-D-glucosamine(2-) ⇌ 24 H+ + Isotetradecanoyllipoteichoic acid (n=24), linked, N-acetyl-D-glucosamine + 24 UDP in the cytosol. isotetradecanoyl-lipoteichoic acid synthesis (n=24), linked, N-acetylglucosamine substituted, encoded by g.28045.CDS.1477.
- Isopentadecanoyllipoteichoic acid (n=24), linked, unsubstituted + 24 UDP-N-acetyl-alpha-D-glucosamine(2-) ⇌ 24 H+ + Isopentadecanoyllipoteichoic acid (n=24), linked, N-acetyl-D-glucosamine + 24 UDP in the cytosol. isopentadecanoyl-lipoteichoic acid synthesis (n=24), linked, N-acetylglucosamine substituted, encoded by g.28045.CDS.1477.
- Isohexadecanoyllipoteichoic acid (n=24), linked, unsubstituted + 24 UDP-N-acetyl-alpha-D-glucosamine(2-) ⇌ 24 H+ + Isohexadecanoyllipoteichoic acid (n=24), linked, N-acetyl-D-glucosamine + 24 UDP in the cytosol. isohexadecanoyl-lipoteichoic acid synthesis (n=24), linked, N-acetylglucosamine substituted, encoded by g.28045.CDS.1477.
- Isoheptadecanoyllipoteichoic acid (n=24), linked, unsubstituted + 24 UDP-N-acetyl-alpha-D-glucosamine(2-) ⇌ 24 H+ + Isoheptadecanoyllipoteichoic acid (n=24), linked, N-acetyl-D-glucosamine + 24 UDP in the cytosol. isoheptadecanoyl-lipoteichoic acid synthesis (n=24), linked, N-acetylglucosamine substituted, encoded by g.28045.CDS.1477.
- Peptidoglycan polymer (n-1 subunits) + Prenol-45n teichoic acid-alanine substituted ⇌ glycerol teichoic acid (n=45), linked, D-ala substituted + Undecaprenyl phosphate in the cytosol. Teichoic acid D-alanine substituted export, encoded by unknown gene and g.28045.CDS.412.
- UDP-N-acetyl-alpha-D-glucosamine(2-) + Undecaprenyl phosphate → UMP + Undecaprenyl diphospho N-acetyl-glucosamine in the cytosol. UDP-N-acetylglucosamine:undecaprenylphosphate N-acetylglucosamine -1-phosphate transferase, encoded by g.28045.CDS.1477.
- UDP-N-acetylmuramoyl-L-alanyl-gamma-D-glutamyl-L-lysyl-D-alanyl-D-alanine + Undecaprenyl phosphate → Undecaprenyl-diphospho-N-acetylmuramoyl-L-alanyl-gamma-D-glutamyl-L-lysyl-D-alanyl-D-alanine + UMP in the cytosol. phospho-N-acetylmuramoyl-pentapeptide-transferase (gamma-glutamate) (EC 2.7.8.13), encoded by g.28045.CDS.877.
- Undecaprenyl-diphospho-N-acetylmuramoyl-L-alanyl-gamma-D-glutamyl-L-lysyl-D-alanyl-D-alanine + UDP-N-acetyl-alpha-D-glucosamine(2-) → H+ + Undecaprenyl-diphospho-N-acetylmuramoyl-(N-acetylglucosamine)-L-alanyl-gamma-D-glutamyl-L-lysyl-D-alanyl-D-alanine + UDP in the cytosol. UDP-N-acetylglucosamine-N-acetylmuramyl-(pentapeptide)pyrophosphoryl-undecaprenol N-acetylglucosamine transferase (EC 2.4.1.227), encoded by g.28045.CDS.110.
- Undecaprenyl phosphate + UDP-N-acetylmuramoyl-L-alanyl-D-glutamyl-meso-2,6-diaminopimeloyl-D-alanyl-D-alanine → Undecaprenyl-diphospho-N-acetylmuramoyl-L-alanyl-D-glutamyl-meso-2,6-diaminopimeloyl-D-alanyl-D-alanine + UMP in the cytosol. phospho-N-acetylmuramoyl-pentapeptide-transferase (meso-2,6-diaminopimelate) (EC 2.7.8.13), encoded by g.28045.CDS.877.
- UDP-N-acetyl-alpha-D-glucosamine(2-) + Undecaprenyl-diphospho-N-acetylmuramoyl-L-alanyl-D-glutamyl-meso-2,6-diaminopimeloyl-D-alanyl-D-alanine → H+ + Undecaprenyl-diphospho-N-acetylmuramoyl-(N-acetylglucosamine)-L-ala-D-glu-meso-2,6-diaminopimeloyl-D-ala-D-ala + UDP in the cytosol. UDP-N-acetylglucosamine-N-acetylmuramyl-(pentapeptide)pyrophosphoryl-undecaprenol N-acetylglucosamine transferase (EC 2.4.1.227), encoded by g.28045.CDS.110.
- Peptidoglycan polymer (n-1 subunits) + H+ + Undecaprenyl-diphospho-N-acetylmuramoyl-(N-acetylglucosamine)-L-ala-D-glu-meso-2,6-diaminopimeloyl-D-ala-D-ala → Peptidoglycan polymer (n subunits) + CO2 + Undecaprenyl diphosphate in the cytosol. Peptidoglycan subunit synthesis, encoded by g.28045.CDS.1934 or g.28045.CDS.1217.
- H2O + Undecaprenyl diphosphate → H+ + phosphate + Undecaprenyl phosphate in the cytosol. undecaprenyl-diphosphatase, encoded by g.28045.CDS.1201.
- Peptidoglycan polymer (n-1 subunits) + Prenol-45n teichoic acid-glucose substituted ⇌ glycerol teichoic acid (n=45), linked, glucose substituted + Undecaprenyl phosphate in the cytosol. Teichoic acid glucose substituted export, encoded by g.28045.CDS.412 and unknown gene.
- Peptidoglycan polymer (n-1 subunits) + Prenol-45n teichoic acid ⇌ glycerol teichoic acid (n=45), linked, unsubstituted + Undecaprenyl phosphate in the cytosol. Teichoic acid unsubstituted export, encoded by g.28045.CDS.412 and unknown gene.
- H+ + NADPH + UDP-N-acetyl-3-O-(1-carboxyvinyl)-D-glucosamine → NADP+ + UDP-N-acetylmuramate in the cytosol. UDP-N-acetylenolpyruvoylglucosamine reductase (EC 1.3.1.98), encoded by g.28045.CDS.484.
- L-alanine + ATP + UDP-N-acetylmuramate → ADP + H+ + phosphate + UDP-N-acetylmuramoyl-L-alanine in the cytosol. UDP-N-acetylmuramoyl-L-alanine synthetase (EC 6.3.2.8), encoded by g.28045.CDS.147.
- ATP + D-Glutamate + UDP-N-acetylmuramoyl-L-alanine → ADP + H+ + phosphate + UDP-N-acetylmuramoyl-L-alanyl-D-glutamate in the cytosol. UDP-N-acetylmuramoyl-L-alanyl-D-glutamate synthetase (EC 6.3.2.9), encoded by g.28045.CDS.216.
- meso-2,6-Diaminoheptanedioate + ATP + UDP-N-acetylmuramoyl-L-alanyl-D-glutamate → ADP + H+ + phosphate + UDP-N-acetylmuramoyl-L-alanyl-D-gamma-glutamyl-meso-2,6-diaminopimelate in the cytosol. UDP-N-acetylmuramoyl-L-alanyl-D-glutamyl-meso-2,6-diaminopimelate synthetase (EC 6.3.2.13), encoded by g.28045.CDS.555.
- D-Alanyl-D-alanine + ATP + UDP-N-acetylmuramoyl-L-alanyl-D-gamma-glutamyl-meso-2,6-diaminopimelate → ADP + H+ + phosphate + UDP-N-acetylmuramoyl-L-alanyl-D-glutamyl-meso-2,6-diaminopimeloyl-D-alanyl-D-alanine in the cytosol. UDP-N-acetylmuramoyl-L-alanyl-D-glutamyl-meso-2,6-diaminopimeloyl-D-alanyl-D-alanine synthetase (EC 6.3.2.10), encoded by g.28045.CDS.506.
- Farnesyl diphosphate + 8 Isopentenyl diphosphate → 8 Diphosphate + Undecaprenyl diphosphate in the cytosol. Undecaprenyl diphosphate synthase (EC 2.5.1, 2.5.1.31, 2.5.1.), encoded by g.28045.CDS.1466.

Genes: g.28045.CDS.1477, g.28045.CDS.877, g.28045.CDS.641, g.28045.CDS.813, 883156.3.peg.2028, g.28045.CDS.265, g.28045.CDS.12, g.28045.CDS.1701, g.28045.CDS.1934, g.28045.CDS.1217, 883156.3.peg.1149, g.28045.CDS.412, g.28045.CDS.555, g.28045.CDS.110, g.28045.CDS.216, g.28045.CDS.147, g.28045.CDS.484, g.28045.CDS.1201, g.28045.CDS.1466, g.28045.CDS.506